Steroid degradation - Salinimonas marina
KEGG pathway smaa00984
Organism: Salinimonas marina (Prokaryotes > Bacteria > other Gammaproteobacteria > Salinimonas)
Projected from a reference pathway through KEGG orthologs, so not all of it need apply to this organism.
Only part of this genome's gene assignments is listed here.
Class: Metabolism > Xenobiotics biodegradation and metabolism

Reactions:
3-[(3aS,4S,5R,7aS)-5-Hydroxy-7a-methyl-1-oxooctahydro-1H-inden-4-yl]-3-oxopropanoyl-CoA => Acetyl-CoA + (3aS,4S,5R,7aS)-5-Hydroxy-7a-methyl-1-oxooctahydro-1H-indene-4-carboxyl-CoA. 3-[(3aS,4S,5R,7aS)-5-Hydroxy-7a-methyl-1-oxooctahydro-1H-inden-4-yl]-3-oxopropanoyl-CoA + CoA <=> (3aS,4S,5R,7aS)-5-Hydroxy-7a-methyl-1-oxooctahydro-1H-indene-4-carboxyl-CoA + Acetyl-CoA (R13479, EC 2.3.1.16). Catalysed by acetyl-CoA acyltransferase: fadA (IT774_14705).
9-Carboxy-6-methyl-3,7-dioxononanoyl-CoA => Acetyl-CoA + 7-Carboxy-4-methyl-5-oxoheptanoyl-CoA. 9-Carboxy-6-methyl-3,7-dioxononanoyl-CoA + CoA <=> 7-Carboxy-4-methyl-5-oxoheptanoyl-CoA + Acetyl-CoA (R13483, EC 2.3.1.16). Catalysed by acetyl-CoA acyltransferase: fadA.
3,24-Dioxocholest-4-en-26-oyl-CoA => Propanoyl-CoA + 3-Oxochol-4-en-24-oyl-CoA. 3,24-Dioxocholest-4-en-26-oyl-CoA + CoA <=> 3-Oxochol-4-en-24-oyl-CoA + Propanoyl-CoA (R13467, EC 2.3.1.16). Catalysed by acetyl-CoA acyltransferase: fadA.
3,22-Dioxochol-4-en-24-oyl-CoA => Acetyl-CoA + 3-Oxopregnene-20-carboxyl-CoA. 3,22-Dioxochol-4-en-24-oyl-CoA + CoA <=> 3-Oxopregnene-20-carboxyl-CoA + Acetyl-CoA (R13471, EC 2.3.1.16). Catalysed by acetyl-CoA acyltransferase: fadA.
